Organism: Triticum turgidum
Source: MapMan bin assignment (PLAZA 5.0)

Genes assigned to this bin (4):
TRITD2Av1G182050 TRITD2Bv1G149430 TRITD4Av1G243620 TRITD7Av1G018130

MapMan bin: Cellular respiration > tricarboxylic acid cycle > succinate dehydrogenase complex > components > component SDH5
Identifier: 2.3.6.1.5
Parent bin: Cellular respiration > tricarboxylic acid cycle > succinate dehydrogenase complex > components
